23S rRNA modification in Bizionia M204

Genome GCF_023205095.1 (Bacteroidota); 7 of 12 orthologous groups present.

- RlmF, 23S rRNA A1618 N6-methylase RlmF (COG3129; EC 2.1.1.181): GMA17_RS04885 (WP_248399723.1, 284 aa)
- RlmH, 23S rRNA pseudoU1915 N3-methylase RlmH (COG1576; EC 2.1.1.177): GMA17_RS06720 (WP_248400364.1, 157 aa)
- RlmK, 23S rRNA G2069 N7-methylase RlmK or C1962 C5-methylase RlmI (COG1092; EC 2.1.1.264): GMA17_RS04890 (WP_248399725.1, 406 aa)
- RlmL, 23S rRNA G2445 N2-methylase RlmL (COG0116; EC 2.1.1.173): GMA17_RS03295 (WP_248399109.1, 387 aa)
- RlmN, 23S rRNA A2503 and tRNA A37 adenine C2-methylase RlmN (COG0820; EC 2.1.1.192): GMA17_RS00235 (WP_248397816.1, 346 aa)
- RlhA, 23S rRNA C2501 and tRNA U34 5'-hydroxylation protein RlhA/YrrN/YrrO (COG0826): GMA17_RS12600 (WP_248396725.1, 414 aa)
- RluA, 23S rRNA- or tRNA-specific pseudouridine synthase RluA (COG0564; EC 5.4.99.28;EC 5.4.99.29): GMA17_RS05445 (WP_248400620.1, 212 aa), GMA17_RS09355 (WP_248395360.1, 346 aa)
Not found in this genome: RlmE (COG0293), RlmJ (COG2961), RlmM (COG2933), MrnC (COG1939), YhaM (COG3481)
